Organism: Ficus carica

Inferred computationally, by protein orthology, from the curated rice pathway; names of forms and residue numbers follow that pathway's proteins.

Steps (the source gives no order):

1. trans-zeatin+UDP-D-glucose->trans-zeatin-9-N-glucoside+UDP
trans-zeatin + UDP-Glc → trans-zeatin-9-N-glucoside + UDP
Location: cytosol
Where:
  UDP-Glc = UDP-alpha-D-glucose(2-)
  trans-zeatin-9-N-glucoside = 9-(alpha-D-glucosyl)-trans-zeatin

2. dihydrozeatin+UDP-D-glucose->dihydrozeatin-9-N-glucoside+UDP
dihydrozeatin + UDP-Glc → dihydrozeatin-9-N-glucoside + UDP
Location: cytosol
Where:
  dihydrozeatin-9-N-glucoside = 9-(alpha-D-glucosyl)dihydrozeatin

3. isopentenyladenine+UDP-D-glucose->isopentenyladenine-9-N-glucoside+UDP
isopentenyladenine + UDP-Glc → isopentenyladenine-9-N-glucoside + UDP
Location: cytosol
Catalyst: UDP glucosyltransferase, hexosyltransferase activity (EC 2.4.1)
Where:
  isopentenyladenine = N(6)-dimethylallyladenine
  isopentenyladenine-9-N-glucoside = 9-(alpha-D-glucosyl)-N(6)-isopentenyladenine
  UDP glucosyltransferase = any of Homologues of UDP-glucoronosyl and UDP-glucosyl transferase domain containing protein (LOC_OS07G13770.1), FCD_00005358
  Homologues of UDP-glucoronosyl and UDP-glucosyl transferase domain containing protein (LOC_OS07G13770.1) = any of FCD_00032224, FCD_00002164, FCD_00002175

4. benzyladenine+UDP-D-glucose->benzyladenine-9-N-glucoside+UDP
benzyladenine + UDP-Glc → benzyladenine-9-N-glucoside + UDP
Location: cytosol
Where:
  benzyladenine = N-benzyladenine
  benzyladenine-9-N-glucoside = N-benzyl-9-(alpha-D-glucosyl)adenine

5. kinetin+UDP-D-glucose->kinetin-9-N-glucoside+UDP
kinetin + UDP-Glc → kinetin-9-N-glucoside + UDP
Location: cytosol
Where:
  kinetin-9-N-glucoside = 9-(alpha-D-glucosyl)kinetin

6. cis-zeatin+UDP-D-glucose->cis-zeatin-9-N-glucoside+UDP
cis-zeatin + UDP-Glc → cis-zeatin-9-N-glucoside + UDP
Location: cytosol
Where:
  cis-zeatin-9-N-glucoside = 9-(alpha-D-glucosyl)-cis-zeatin

Genes (4): FCD_00002164, FCD_00002175, FCD_00005358, FCD_00032224

Name of the pathway: Cytokinins 9-N-glucoside biosynthesis
Plant Reactome R-FCR-1119375; GO: cytokinin biosynthetic process (GO:0009691)

Part of: Hormone signaling, transport, and metabolism